Transport in Ferrimonas marina DSM 16917
Subsystem of EMBL GEMs Ferrimonas marina DSM 16917, a genome-scale metabolic model of Ferrimonas marina DSM 16917. It holds 67 reactions and 66 genes.
The model file names no subsystems; reactions are grouped by the subsystem or pathway that their identifiers have in BiGG, VMH, KEGG or MetaCyc, so a group may be only a fragment of its pathway.

1. 2 Phosphoglycolate transport inout via proton symport
   H+ [extracellular space] + 2-Phosphoglycolate [extracellular space] ⇌ 2-Phosphoglycolate [cytosol] + H+ [cytosol]

2. 3  AMP transport inout via proton symport
   3'-AMP [extracellular space] + H+ [extracellular space] ⇌ H+ [cytosol] + 3'-AMP [cytosol]

3. 3  CMP transport in via proton symport
   3'-cmp [extracellular space] + H+ [extracellular space] ⇌ H+ [cytosol] + 3'-cmp [cytosol]

4. Guanosine 3  phsophate transport inout via proton symport
   3'-GMP [extracellular space] + H+ [extracellular space] ⇌ H+ [cytosol] + 3'-GMP [cytosol]

5. 3  UMP transport in via proton symport
   3'-UMP [extracellular space] + H+ [extracellular space] ⇌ H+ [cytosol] + 3'-UMP [cytosol]

6. 4-hydroxy-L-threonine transport
   4-Hydroxy-L-threonine [extracellular space] ⇌ 4-Hydroxy-L-threonine [periplasm]
   Genes: WP_067656551.1

7. 5 Methylthio D ribose transport inout via proton symport
   5-Methylthio-D-ribose [extracellular space] + H+ [extracellular space] ⇌ 5-Methylthio-D-ribose [cytosol] + H+ [cytosol]

8. N-Acetyl-D-glucosamine transport via PEP:Pyr PTS
   Phosphoenolpyruvate [cytosol] + N-Acetyl-D-glucosamine [extracellular space] → N-Acetyl-D-glucosamine 6-phosphate [cytosol] + Pyruvate [cytosol]
   Genes: WP_067662221.1 and WP_067664772.1 and WP_067664776.1 and WP_073326026.1

9. Adenosine transport in via proton symport
   Adenosine [extracellular space] + H+ [extracellular space] → Adenosine [cytosol] + H+ [cytosol]
   Genes: WP_067656318.1

10. L-arabinose transport via proton symport
   L-Arabinose [extracellular space] + H+ [extracellular space] ⇌ L-Arabinose [cytosol] + H+ [cytosol]
   Genes: WP_067654609.1 or WP_067664847.1

11. L aspartate reversible transport via proton symport
   L-Aspartate [extracellular space] + H+ [extracellular space] ⇌ L-Aspartate [cytosol] + H+ [cytosol]
   Genes: WP_067660368.1

12. Choline sulfate transport in via ABC system
   ATP [cytosol] + H2O [cytosol] + Choline sulfate [extracellular space] → ADP [cytosol] + H+ [cytosol] + Phosphate [cytosol] + Choline sulfate [cytosol]

13. Citrate transport in via Mn complex
   Citrate [extracellular space] + H+ [extracellular space] + Mn2+ [extracellular space] → Citrate [cytosol] + H+ [cytosol] + Mn2+ [cytosol]

14. Citrate transport in via Zn complex
   Citrate [extracellular space] + H+ [extracellular space] + Zinc [extracellular space] → Citrate [cytosol] + H+ [cytosol] + Zinc [cytosol]

15. Cobalt (Co+2) transport via diffusion (extracellular to cytoplasm)
   Co2+ [cytosol] ⇌ Co2+ [extracellular space]

16. Cytosine transport in via proton symport
   Cytosine [extracellular space] + H+ [extracellular space] → Cytosine [cytosol] + H+ [cytosol]
   Genes: WP_067664647.1

17. Cytidine transport in via proton symport
   Cytidine [extracellular space] + H+ [extracellular space] → Cytidine [cytosol] + H+ [cytosol]
   Genes: WP_067656318.1

18. D-alanine transport via proton symport
   D-Alanine [extracellular space] + H+ [extracellular space] ⇌ D-Alanine [cytosol] + H+ [cytosol]
   Genes: WP_067664220.1

19. Dextrin transport in via proton symport
   H+ [extracellular space] + Dextrin [extracellular space] → H+ [cytosol] + Dextrin [cytosol]

20. 1-deoxy-d-xyluose transport
   1-deoxy-D-xylulose [extracellular space] ⇌ 1-deoxy-D-xylulose [periplasm]
   Genes: WP_067656551.1

21. Iron (II) transport via ABC system
   ATP [cytosol] + H2O [cytosol] + Fe2+ [extracellular space] → ADP [cytosol] + Fe2+ [cytosol] + H+ [cytosol] + Phosphate [cytosol]
   Genes: WP_067659908.1

22. Iron  III  dicitrate transport via ABC system
   ATP [cytosol] + H2O [cytosol] + 2 Citrate [extracellular space] + Fe3+ [extracellular space] → ADP [cytosol] + 2 Citrate [cytosol] + Fe3+ [cytosol] + H+ [cytosol] + Phosphate [cytosol]
   Genes: WP_067660469.1

23. D-fructose transport via PEP:Pyr PTS
   Phosphoenolpyruvate [cytosol] + D-Fructose [extracellular space] → D-Fructose 1-phosphate [cytosol] + Pyruvate [cytosol]
   Genes: WP_067662781.1 or (WP_067662775.1 and WP_067662781.1 and WP_067664774.1)

24. D-fructose transport in via proton symport (periplasm)
   D-Fructose [periplasm] + H+ [periplasm] → D-Fructose [cytosol] + H+ [cytosol]
   Genes: WP_067663876.1

25. D galactose transport in via proton symport
   D-Galactose [extracellular space] + H+ [extracellular space] → D-Galactose [cytosol] + H+ [cytosol]
   Genes: WP_067654609.1 or WP_073326030.1

26. D-gluconate transport via proton symport, reversible
   D-Gluconate [extracellular space] + H+ [extracellular space] ⇌ D-Gluconate [cytosol] + H+ [cytosol]
   Genes: WP_067662435.1

27. D-glucose transport via PEP:Pyr PTS
   Phosphoenolpyruvate [cytosol] + D-Glucose [extracellular space] → D-Glucose 6-phosphate [cytosol] + Pyruvate [cytosol]
   Genes: WP_067662221.1 and WP_067664772.1 and WP_067664776.1 and WP_073326026.1

28. L-glutamate transport via ABC system, EC 3.6.3.21
   ATP [cytosol] + H2O [cytosol] + L-Glutamate [extracellular space] → ADP [cytosol] + L-Glutamate [cytosol] + H+ [cytosol] + Phosphate [cytosol]
   Genes: WP_067658645.1 and WP_067664784.1

29. L glutamate transport via proton symport  reversible
   L-Glutamate [extracellular space] + H+ [extracellular space] ⇌ L-Glutamate [cytosol] + H+ [cytosol]
   Genes: WP_067660368.1

30. Na+/glutamate symport
   L-Glutamate [extracellular space] + Sodium [extracellular space] → L-Glutamate [cytosol] + Sodium [cytosol]
   Genes: WP_067660368.1 or WP_067664935.1

31. Glycine betaine transport via proton symport, reversible
   Glycine betaine [extracellular space] + H+ [extracellular space] ⇌ Glycine betaine [cytosol] + H+ [cytosol]
   Genes: WP_067662060.1 or WP_082766740.1

32. Hexadecanoate transport via proton symport
   H+ [periplasm] + Hexadecanoate (n-C16:0) [periplasm] → H+ [cytosol] + Hexadecanoate (n-C16:0) [cytosol]
   Genes: WP_082766601.1

33. Ydroxyphenylacetate transport in via proton symporter
   H+ [extracellular space] + 4-Hydroxyphenylacetate [extracellular space] ⇌ H+ [cytosol] + 4-Hydroxyphenylacetate [cytosol]

34. L isoleucine reversible transport via proton symport
   H+ [extracellular space] + L-Isoleucine [extracellular space] ⇌ H+ [cytosol] + L-Isoleucine [cytosol]
   Genes: WP_067657205.1

35. Potassium transport via uniport (facilitated diffusion)
   Potassium [extracellular space] → Potassium [cytosol]
   Genes: WP_067662362.1

36. L leucine reversible transport via proton symport
   H+ [extracellular space] + L-Leucine [extracellular space] ⇌ H+ [cytosol] + L-Leucine [cytosol]
   Genes: WP_067657205.1

37. L-leucine transport in via sodium symport
   L-Leucine [periplasm] + Sodium [periplasm] ⇌ L-Leucine [cytosol] + Sodium [cytosol]
   Genes: WP_067657205.1

38. L lysine transport out via proton antiport reversible
   L-Lysine [cytosol] + H+ [extracellular space] → H+ [cytosol] + L-Lysine [extracellular space]
   Genes: WP_067657326.1

39. Malate HNa lactate antiporter
   L-Lactate [cytosol] + Sodium [cytosol] + 2 H+ [extracellular space] + L-Malate [extracellular space] → 2 H+ [cytosol] + L-Malate [cytosol] + L-Lactate [extracellular space] + Sodium [extracellular space]
   Genes: WP_067656990.1

40. Malate transport via diffusion (periplasm to cytosol)
   H+ [periplasm] + L-Malate [periplasm] ⇌ H+ [cytosol] + L-Malate [cytosol]

41. MALTHPabc
   ATP [cytosol] + H2O [cytosol] + Maltoheptaose [extracellular space] → ADP [cytosol] + H+ [cytosol] + Maltoheptaose [cytosol] + Phosphate [cytosol]

42. L-methionine transport via ABC system
   ATP [cytosol] + H2O [cytosol] + L-Methionine [extracellular space] → ADP [cytosol] + H+ [cytosol] + L-Methionine [cytosol] + Phosphate [cytosol]
   Genes: WP_067664863.1 and WP_067664865.1 and WP_067664867.1

43. Magnesium transport in/out via permease (no H+)
   Magnesium [extracellular space] → Magnesium [cytosol]
   Genes: WP_067659182.1 or WP_067665332.1

44. NADH: quinone oxidoreductas, NQR-type
   4 H+ [cytosol] + Sodium [cytosol] + NADH [cytosol] + Ubiquinone-8 [cytosol] → NAD+ [cytosol] + Ubiquinol-8 [cytosol] + 3 H+ [periplasm] + Sodium [periplasm]
   Genes: WP_067660473.1 and WP_067660477.1 and WP_067660480.1 and WP_067660483.1 and WP_067660486.1 and WP_067660489.1

45. Sodium proton antiporter (H:NA is 2)
   Sodium [cytosol] + 2 H+ [extracellular space] → 2 H+ [cytosol] + Sodium [extracellular space]
   Genes: WP_067658787.1 or WP_067662212.1

46. Ammonia ireversible transport (periplasm)
   H+ [periplasm] + Ammonium [periplasm] → H+ [cytosol] + Ammonium [cytosol]
   Genes: WP_067665448.1

47. Nickel transport via ABC system, EC 3.6.3.24
   ATP [cytosol] + H2O [cytosol] + Nickel [extracellular space] → ADP [cytosol] + H+ [cytosol] + Nickel [cytosol] + Phosphate [cytosol]

48. Nitrate transport in via proton symport
   H+ [extracellular space] + Nitrate [extracellular space] → H+ [cytosol] + Nitrate [cytosol]

49. Octadecanoate transport via proton symport
   H+ [periplasm] + Octadecanoate (n-C18:0) [periplasm] → H+ [cytosol] + Octadecanoate (n-C18:0) [cytosol]
   Genes: WP_082766579.1

50. Octadecenoate transport via proton symport
   H+ [periplasm] + Octadecenoate (n-C18:1) [periplasm] → H+ [cytosol] + Octadecenoate (n-C18:1) [cytosol]
   Genes: WP_082766579.1

51. Phosphate transport via ABC system, EC 3.6.3.27
   ATP [cytosol] + H2O [cytosol] + Phosphate [extracellular space] → ADP [cytosol] + H+ [cytosol] + 2 Phosphate [cytosol]
   Genes: WP_067665973.1 or (WP_067665973.1 and WP_067665975.1 and WP_067665976.1 and WP_067665978.1)

52. Putrescine transport via ABC system, EC 3.6.3.31
   ATP [cytosol] + H2O [cytosol] + Putrescine [extracellular space] → ADP [cytosol] + H+ [cytosol] + Phosphate [cytosol] + Putrescine [cytosol]
   Genes: (WP_067654560.1 and WP_067654562.1 and WP_067654564.1 and WP_067654566.1) or (WP_067665220.1 and WP_067665228.1 and WP_067665231.1 and WP_067665234.1)

53. Agmatine/putrescine antiporter (periplasm)
   Putrescine [cytosol] + Agmatine [periplasm] ⇌ Agmatine [cytosol] + Putrescine [periplasm]

54. Ferredoxin:NAD oxidoreductase ( 2 protons traslocation)
   3 H+ [cytosol] + NAD+ [cytosol] + Ferredoxin (reduced form 4:2) [cytosol] → NADH [cytosol] + 2 H+ [extracellular space] + Ferredoxin (oxidized form 4:2) [cytosol]
   Genes: WP_067662096.1 and WP_067662098.1 and WP_067662100.1 and WP_067662102.1 and WP_067662105.1 and WP_067662108.1

55. L serine reversible transport via proton symport
   H+ [extracellular space] + L-Serine [extracellular space] ⇌ H+ [cytosol] + L-Serine [cytosol]
   Genes: WP_067665385.1

56. Sulfate transport in via proton symport
   H+ [extracellular space] + Sulfate [extracellular space] → H+ [cytosol] + Sulfate [cytosol]
   Genes: WP_067663667.1

57. Spermidine transport via ABC system, EC 3.6.3.31
   ATP [cytosol] + H2O [cytosol] + Spermidine [extracellular space] → ADP [cytosol] + H+ [cytosol] + Phosphate [cytosol] + Spermidine [cytosol]
   Genes: WP_067654560.1 and WP_067654562.1 and WP_067654564.1 and WP_067654566.1

58. Sulfur diffusion
   Sulfur [extracellular space] ⇌ Sulfur [cytosol]
   Genes: none (spontaneous)

59. Thymidine transport in via proton symport
   H+ [extracellular space] + Thymidine [extracellular space] → H+ [cytosol] + Thymidine [cytosol]
   Genes: WP_067656318.1

60. Thymine transport inout via proton symport
   H+ [extracellular space] + Thymine [extracellular space] ⇌ H+ [cytosol] + Thymine [cytosol]

61. Trehalose transport via PEP:Pyr PTS, EC 2.7.1.69
   Phosphoenolpyruvate [cytosol] + Trehalose [extracellular space] → Pyruvate [cytosol] + Alpha,alpha'-Trehalose 6-phosphate [cytosol]

62. Uracil transport in via proton symport
   H+ [extracellular space] + Uracil [extracellular space] → H+ [cytosol] + Uracil [cytosol]
   Genes: WP_067657368.1

63. Urate permease
   H+ [extracellular space] + Urate [extracellular space] ⇌ H+ [cytosol] + Urate [cytosol]

64. L valine reversible transport via proton symport
   H+ [extracellular space] + L-Valine [extracellular space] ⇌ H+ [cytosol] + L-Valine [cytosol]
   Genes: WP_067657205.1

65. D-xylose transport in via proton symport
   H+ [extracellular space] + D-Xylose [extracellular space] → H+ [cytosol] + D-Xylose [cytosol]
   Genes: WP_067654609.1

66. Formate transport in via proton symport
   Formate [extracellular space] + H+ [extracellular space] → Formate [cytosol] + H+ [cytosol]
   Genes: WP_082766599.1

67. Formate transport via diffusion
   Formate [cytosol] → Formate [extracellular space]
   Genes: WP_082766599.1

Genes: WP_067656551.1, WP_067662221.1, WP_067664772.1, WP_067664776.1, WP_073326026.1, WP_067656318.1, WP_067654609.1, WP_067664847.1, WP_067660368.1, WP_067664647.1, WP_067664220.1, WP_067659908.1, WP_067660469.1, WP_082766599.1, WP_067662781.1, WP_067662775.1, WP_067664774.1, WP_067663876.1, WP_073326030.1, WP_067662435.1, WP_067658645.1, WP_067664784.1, WP_067664935.1, WP_067662060.1, WP_082766740.1, WP_082766601.1, WP_067657205.1, WP_067662362.1, WP_067657326.1, WP_067656990.1, WP_067664863.1, WP_067664865.1, WP_067664867.1, WP_067659182.1, WP_067665332.1, WP_067660473.1, WP_067660477.1, WP_067660480.1, WP_067660483.1, WP_067660486.1, WP_067660489.1, WP_067658787.1, WP_067662212.1, WP_067665448.1, WP_082766579.1, WP_067665973.1, WP_067665975.1, WP_067665976.1, WP_067665978.1, WP_067654560.1, WP_067654562.1, WP_067654564.1, WP_067654566.1, WP_067665220.1, WP_067665228.1, WP_067665231.1, WP_067665234.1, WP_067662096.1, WP_067662098.1, WP_067662100.1, WP_067662102.1, WP_067662105.1, WP_067662108.1, WP_067665385.1, WP_067663667.1, WP_067657368.1